Organism: Gossypium hirsutum
Source: MapMan bin assignment (PLAZA 5.0)

Genes assigned to this bin (2):
- Gohir.D10G015200
- Gohir.A10G015200

MapMan bin: DNA damage response > DNA-protein crosslink (DPC) repair > tyrosyl-DNA phosphodiesterase (TDP1)
Identifier: 14.10.1
Parent bin: DNA damage response > DNA-protein crosslink (DPC) repair
